Path2Models BMID000000141383: Polycyclic aromatic hydrocarbon degradation
Organism: Chlamydophila abortus (strain S26/3)
3 reactions and 1 gene.
The model assigns no subsystems; reactions are grouped by the KEGG pathway of their KEGG reaction, so a group may be only a fragment of its pathway. Arrows are two-way because the pipeline did not curate directions.

1. R05657 (MNXR59905_i), EC 2.1.1.-
   1-phenanthrol + CH3-R <=> L-argininium(1+) + 1-methoxyphenanthrene  (intracellular)
   Genes: CAB849
   KEGG R05657

2. R09180 (MNXR61052_i), EC 2.1.1.-
   CH3-R + 1-Hydroxy-6-methoxypyrene <=> 1,6-Dimethoxypyrene + L-argininium(1+)  (intracellular)
   Genes: CAB849
   KEGG R09180

3. R09177 (MNXR18659_i), EC 2.1.1.-
   H(+) + S-adenosyl-L-homocysteine + 1-Methoxypyrene <=> S-adenosyl-L-methionine + 1-Hydroxypyrene  (intracellular)
   Genes: CAB849
   KEGG R09177